2735136.5 (emmamglass/ProbioticsAndWomensHealth): Pantothenate and CoA biosynthesis
Organism: Corynebacterium wankanglinii
11 reactions and 9 genes.
The model file names no subsystems; reactions are grouped by the subsystem or pathway that their identifiers have in BiGG, VMH, KEGG or MetaCyc, so a group may be only a fragment of its pathway.
The model names genes by KEGG entries, such as cuv:CUREI_05320. These are probably homologs, not this organism's own genes.

1. Acetolactate Synthase, EC 2.2.1.6
   2 Pyruvate + H+ → ALCTT + CO2  (cytosol)
   Genes: cuv:CUREI_05320 or cuv:CUREI_05325

2. 2,3-Dihydroxy-3-Methylbutanoate:Nadp+ Oxidoreductase (Isomerizing), EC 1.1.1.86
   NADPH + H+ + ALCTT ⇌ 2,3-Dihydroxy-isovalerate + NADP  (cytosol)
   Genes: cuv:CUREI_05330

3. 2,3-Dihydroxy-3-methylbutanoate hydro-lyase, EC 4.2.1.9
   2,3-Dihydroxy-isovalerate → H2O + 3-Methyl-2-oxobutanoate  (cytosol)
   Genes: cuv:CUREI_05310

4. 3-CH3-2-OXOBUTANOATE-OH-CH3-XFER-RXN, EC 2.1.2.11
   3-Methyl-2-oxobutanoate + H2O + 5-10-Methylenetetrahydrofolate ⇌ 2-Dehydropantoate + Tetrahydrofolate  (cytosol)
   Genes: cii:CIMIT_10590

5. ATP:pantothenate 4'-phosphotransferase, EC 2.7.1.33, 2.7.1.34
   Pantetheine + ATP ⇌ Phosphopantetheine + ADP + H+  (cytosol)
   Genes: cuv:CUREI_04200

6. Pantetheine-Phosphate Adenylyltransferase, EC 2.7.7.3
   ATP + Phosphopantetheine → PPi + Dephospho-CoA  (cytosol)
   Genes: cuv:CUREI_05535

7. Dephospho-Coa Kinase, EC 2.7.1.24
   ATP + Dephospho-CoA → ADP + CoA + H+  (cytosol)
   Genes: cuv:CUREI_05645

8. ATP:pantothenate 4'-phosphotransferase, EC 2.7.1.33
   ATP + PAN ⇌ ADP + H+ + 4-phosphopantothenate  (cytosol)
   Genes: cuv:CUREI_04200

9. (R)-4'-Phosphopantothenate:L-Cysteine Ligase, EC 6.3.2.5
   4-phosphopantothenate + CTP + L-Cysteine → CMP + PPi + 2 H+ + (R)-4'-Phosphopantothenoyl-L-cysteine  (cytosol)
   Genes: cuv:CUREI_06540

10. N-[(R)-4'-Phosphopantothenoyl]-L-cysteine carboxy-lyase, EC 4.1.1.36
   (R)-4'-Phosphopantothenoyl-L-cysteine + H+ → Phosphopantetheine + CO2  (cytosol)
   Genes: cuv:CUREI_06540

11. ATP:pantothenate 4'-phosphotransferase, EC 2.7.1.33
   N-Pantothenoylcysteine + ATP ⇌ ADP + H+ + (R)-4'-Phosphopantothenoyl-L-cysteine  (cytosol)
   Genes: cuv:CUREI_04200